Organism: Kineothrix alysoides. Proteins placed by automatic annotation (unreviewed entries).

Member: glucose-1-phosphate adenylyltransferase (EC 2.7.7.27). Genes: glgC (EDD76_101141, A0A4R1R665)
  alpha-D-glucose 1-phosphate + ATP + H(+) = ADP-alpha-D-glucose + diphosphate [RHEA:12120]
Member: starch synthase (EC 2.4.1.21). Genes: glgA (EDD76_10626, A0A4R1QZE9)
  [(1->4)-alpha-D-glucosyl](n) + ADP-alpha-D-glucose = [(1->4)-alpha-D-glucosyl](n+1) + ADP + H(+) [RHEA:18189]
Other members. Genes: glgB (EDD76_12139, A0A4R1QKR8), glgB (EDD76_10337, A0A4R1R385)

Pathway: glycogen biosynthesis (glycan biosynthesis) in Kineothrix alysoides.
